Organism: Gelidibacter maritimus. Proteins placed by automatic annotation (unreviewed entries).

Sub-pathway: L-serine from 3-phospho-D-glycerate
Step 2 of 3: phosphoserine transaminase (EC 2.6.1.52). Genes: serC (H3Z82_12775, A0A7W2M6H8)
  O-phospho-L-serine + 2-oxoglutarate = 3-phosphooxypyruvate + L-glutamate [RHEA:14329]
  4-(phosphooxy)-L-threonine + 2-oxoglutarate = (R)-3-hydroxy-2-oxo-4-phosphooxybutanoate + L-glutamate [RHEA:16573]
Step 3 of 3: phosphoserine phosphatase (EC 3.1.3.3). Genes: serB (H3Z82_15750, A0A7W2R5J0)
  O-phospho-D-serine + H2O = D-serine + phosphate [RHEA:24873]
  O-phospho-L-serine + H2O = L-serine + phosphate [RHEA:21208]

Pathway: L-serine biosynthesis (amino-acid biosynthesis) in Gelidibacter maritimus.
